A KEGG organism pathway
Organism: Acinetobacter gyllenbergii (Prokaryotes > Bacteria > other Gammaproteobacteria > Acinetobacter)
Projected from a reference pathway through KEGG orthologs, so not all of it need apply to this organism.

## Reactions
  L-Methionine => S-Adenosyl-L-methionine. Orthophosphate + Diphosphate + S-Adenosyl-L-methionine <=> ATP + L-Methionine + H2O (R00177, EC 2.5.1.6). Catalysed by S-adenosylmethionine synthetase: FPL18_14770.
  3-Dehydroshikimate => 3,5-Dehydroshikimate. 3-Dehydroshikimate + NADP+ <=> 3,5-Dehydroshikimate + NADPH + H+ (R12885, EC 1.1.1.25). Catalysed by shikimate dehydrogenase: aroE (FPL18_08960).

The pathway described above: Biosynthesis of various plant secondary metabolites - Acinetobacter gyllenbergii
KEGG pathway agyl00999
Class: Metabolism > Biosynthesis of other secondary metabolites
